MapMan bin: Photosynthesis > photophosphorylation > chlororespiration > NADH dehydrogenase-like (NDH) complex > membrane subcomplex M > component NdhG
Species: Petunia axillaris
Database: MapMan bin assignment (PLAZA 5.0)
Identifier: 1.1.8.1.1.7
Parent bin: Photosynthesis > photophosphorylation > chlororespiration > NADH dehydrogenase-like (NDH) complex > membrane subcomplex M

Genes assigned to this bin (1):
- Peaxi162Scf00338g00628
